Protein lipoylation via exogenous pathway in Stentor coeruleus

Class: Protein modification. Proteins placed by automatic annotation (unreviewed entries).

Sub-pathway: protein N(6)-(lipoyl)lysine from lipoate
Step 1 of 2: lipoate--protein ligase (EC 6.3.1.20). Genes: SteCoe_37528 (A0A1R2AMU0), SteCoe_2774 (A0A1R2CYQ0)
  L-lysyl-[lipoyl-carrier protein] + (R)-lipoate + ATP = N(6)-[(R)-lipoyl]-L-lysyl-[lipoyl-carrier protein] + AMP + diphosphate + H(+) [RHEA:49288]
